# Multi-process regulation > phosphatidylinositol and inositol phosphate system > degradation > myo-inositol-1-phosphate phosphatase

Organism: Oryza sativa ssp. japonica
Source: MapMan bin assignment (PLAZA 5.0)

Genes assigned to this bin (1):
- LOC4333347 (inositol monophosphatase 3)

Identifier: 27.5.2.1
Parent bin: Multi-process regulation > phosphatidylinositol and inositol phosphate system > degradation
